EMBL GEMs Amycolatopsis marina CGMCC 4 3568: Glutamate metabolism
Organism: Amycolatopsis marina CGMCC 4 3568
5 reactions and 6 genes.
The model file names no subsystems; reactions are grouped by the subsystem or pathway that their identifiers have in BiGG, VMH, KEGG or MetaCyc, so a group may be only a fragment of its pathway.

1. Glutaminase, EC 6.3.5.5
   L-Glutamine + H2O => L-Glutamate + Ammonium  (cytosol)
   Genes: WP_091672564.1

2. Glutamate dehydrogenase  NAD, EC 1.4.1.4
   L-Glutamate + H2O + Nicotinamide adenine dinucleotide => 2-Oxoglutarate + H+ + Nicotinamide adenine dinucleotide - reduced + Ammonium  (cytosol)
   Genes: WP_091673401.1 or WP_091677255.1

3. Glutamate dehydrogenase (NADP), EC 1.4.1.4
   L-Glutamate + H2O + Nicotinamide adenine dinucleotide phosphate <=> 2-Oxoglutarate + H+ + Nicotinamide adenine dinucleotide phosphate - reduced + Ammonium  (cytosol)
   Genes: WP_091674816.1 or WP_091677255.1

4. Glutamate synthase (NADPH), EC 1.4.1.13
   2-Oxoglutarate + L-Glutamine + H+ + Nicotinamide adenine dinucleotide phosphate - reduced => 2 L-Glutamate + Nicotinamide adenine dinucleotide phosphate  (cytosol)
   Genes: WP_091670429.1 and WP_091670431.1

5. Glutaminase, EC 6.3.5.5
   L-Glutamine + H2O => L-Glutamate + Ammonium  (periplasm)
   Genes: WP_091672564.1